Pathway: Amino sugar and nucleotide sugar metabolism - Enterococcus gallinarum
KEGG pathway ega00520
Organism: Enterococcus gallinarum (Prokaryotes > Bacteria > Bacilli > Enterococcus)
Projected from a reference pathway through KEGG orthologs, so not all of it need apply to this organism.
Class: Metabolism > Glycan biosynthesis and metabolism

## UDP-MurNAc biosynthesis, Fru-6P => UDP-MurNAc (module M00995, complete in this genome)
1. D-Fructose 6-phosphate => D-Glucosamine 6-phosphate. L-Glutamine + D-Fructose 6-phosphate <=> L-Glutamate + D-Glucosamine 6-phosphate (R00768, EC 2.6.1.16). Catalysed by glutamine---fructose-6-phosphate transaminase (isomerizing): glmS (AL523_14350).
2. D-Glucosamine 6-phosphate <=> alpha-D-Glucosamine 1-phosphate. alpha-D-Glucosamine 1-phosphate <=> D-Glucosamine 6-phosphate (R02060, EC 5.4.2.10). Catalysed by phosphoglucosamine mutase: AL523_14355.
3. alpha-D-Glucosamine 1-phosphate => N-Acetyl-alpha-D-glucosamine 1-phosphate. Acetyl-CoA + alpha-D-Glucosamine 1-phosphate <=> CoA + N-Acetyl-alpha-D-glucosamine 1-phosphate (R05332, EC 2.3.1.157). Catalysed by bifunctional UDP-N-acetylglucosamine pyrophosphorylase / glucosamine-1-phosphate N-acetyltransferase: AL523_04720.
4. N-Acetyl-alpha-D-glucosamine 1-phosphate => UDP-N-acetyl-alpha-D-glucosamine. UTP + N-Acetyl-alpha-D-glucosamine 1-phosphate <=> Diphosphate + UDP-N-acetyl-alpha-D-glucosamine (R00416, EC 2.7.7.23). Catalysed by bifunctional UDP-N-acetylglucosamine pyrophosphorylase / glucosamine-1-phosphate N-acetyltransferase: AL523_04720.
5. UDP-N-acetyl-alpha-D-glucosamine => UDP-N-acetyl-3-(1-carboxyvinyl)-D-glucosamine. Phosphoenolpyruvate + UDP-N-acetyl-alpha-D-glucosamine <=> UDP-N-acetyl-3-(1-carboxyvinyl)-D-glucosamine + Orthophosphate (R00660, EC 2.5.1.7). Catalysed by UDP-N-acetylglucosamine 1-carboxyvinyltransferase: murA (AL523_00290), AL523_01595.
6. UDP-N-acetyl-3-(1-carboxyvinyl)-D-glucosamine => UDP-N-acetylmuramate. UDP-N-acetylmuramate + NAD+ <=> UDP-N-acetyl-3-(1-carboxyvinyl)-D-glucosamine + NADH + H+ (R03191, EC 1.3.1.98). Catalysed by UDP-N-acetylmuramate dehydrogenase: murB (AL523_00990). Alternatively: UDP-N-acetylmuramate + NADP+ <=> UDP-N-acetyl-3-(1-carboxyvinyl)-D-glucosamine + NADPH + H+ (R03192, EC 1.3.1.98). Catalysed by UDP-N-acetylmuramate dehydrogenase: murB.

## UDP-Glc biosynthesis, Glc => UDP-Glc (module M00549, complete in this genome)
1. alpha-D-Glucose => alpha-D-Glucose 6-phosphate. ATP + alpha-D-Glucose <=> ADP + alpha-D-Glucose 6-phosphate (R01786, EC 2.7.1.2). Catalysed by glucokinase: AL523_10390.
2. alpha-D-Glucose 6-phosphate <=> D-Glucose 1-phosphate. D-Glucose 1-phosphate <=> alpha-D-Glucose 6-phosphate (R00959, EC 5.4.2.2). Catalysed by phosphoglucomutase: AL523_14950.
3. D-Glucose 1-phosphate <=> UDP-glucose. UTP + D-Glucose 1-phosphate <=> Diphosphate + UDP-glucose (R00289, EC 2.7.7.9). Catalysed by UTP--glucose-1-phosphate uridylyltransferase: galU (AL523_15130).

## UDP-Gal biosynthesis, Gal => UDP-Gal (module M00554, complete in this genome)
1. alpha-D-Galactose => alpha-D-Galactose 1-phosphate. ATP + alpha-D-Galactose <=> ADP + alpha-D-Galactose 1-phosphate (R01092, EC 2.7.1.6). Catalysed by galactokinase: AL523_10405.
2. alpha-D-Galactose 1-phosphate <=> UDP-alpha-D-galactose. UDP-glucose + alpha-D-Galactose 1-phosphate <=> D-Glucose 1-phosphate + UDP-alpha-D-galactose (R00955, EC 2.7.7.12). Catalysed by UDPglucose--hexose-1-phosphate uridylyltransferase: galT (AL523_10415).

## UDP-Galf biosynthesis, UDP-Glc => UDP-Galf (module M01004, complete in this genome)
1. UDP-glucose <=> UDP-alpha-D-galactose (R00291, EC 5.1.3.2). Catalysed by UDP-glucose 4-epimerase: galE (AL523_10410).
2. UDP-alpha-D-galactose <=> UDP-alpha-D-galactofuranose (R00505, EC 5.4.99.9). Catalysed by UDP-galactopyranose mutase: glf (AL523_12020), glf (AL523_00455).

## Further reactions
1,6-Anhydro-N-acetyl-beta-muramate => N-Acetylmuramic acid 6-phosphate. ATP + 1,6-Anhydro-N-acetyl-beta-muramate + H2O <=> ADP + N-Acetylmuramic acid 6-phosphate (R12755, EC 2.7.1.170). Catalysed by anhydro-N-acetylmuramic acid kinase: AL523_11130.
UDP-glucose => UDP-glucuronate. UDP-glucose + H2O + 2 NAD+ <=> UDP-glucuronate + 2 NADH + 2 H+ (R00286, EC 1.1.1.22). Catalysed by UDPglucose 6-dehydrogenase: AL523_10695.
D-Fructose 6-phosphate <=> D-Mannose 6-phosphate. D-Mannose 6-phosphate <=> D-Fructose 6-phosphate (R00772, EC 5.3.1.8). Catalysed by mannose-6-phosphate isomerase: manA (AL523_07110).
D-Glucosamine 6-phosphate => D-Fructose 6-phosphate. D-Glucosamine 6-phosphate + H2O <=> D-Fructose 6-phosphate + Ammonia (R00765, EC 3.5.99.6). Catalysed by glucosamine-6-phosphate deaminase: AL523_07785, nagB (AL523_08500).
UDP-N-acetyl-alpha-D-glucosamine <=> UDP-N-acetyl-D-mannosamine (R00420, EC 5.1.3.14). Catalysed by UDP-N-acetylglucosamine 2-epimerase (non-hydrolysing): AL523_11950, AL523_07995.
N-Acetyl-D-mannosamine 6-phosphate <=> N-Acetyl-D-glucosamine 6-phosphate. N-Acetyl-D-glucosamine 6-phosphate <=> N-Acetyl-D-mannosamine 6-phosphate (R02087, EC 5.1.3.9). Catalysed by N-acylglucosamine-6-phosphate 2-epimerase: AL523_12190.
N-Acetyl-D-glucosamine 6-phosphate => D-Glucosamine 6-phosphate. N-Acetyl-D-glucosamine 6-phosphate + H2O <=> D-Glucosamine 6-phosphate + Acetate (R02059, EC 3.5.1.25). Catalysed by N-acetylglucosamine-6-phosphate deacetylase: nagA (AL523_11800).
N-Acetyl-D-glucosamine => N-Acetyl-D-glucosamine 6-phosphate. Protein N(pi)-phospho-L-histidine + N-Acetyl-D-glucosamine <=> Protein histidine + N-Acetyl-D-glucosamine 6-phosphate (R05199, EC 2.7.1.193). Catalysed by sugar PTS system EIIA component: AL523_07645, AL523_06070; N-acetylglucosamine PTS system EIICBA or EIICB component: AL523_07635.
Chitobiose => N-Acetyl-D-glucosamine. Chitobiose + H2O <=> 2 N-Acetyl-D-glucosamine (R00022, EC 3.2.1.52). Catalysed by beta-N-acetylhexosaminidase: AL523_16410; hexosaminidase: AL523_02455, AL523_02435.
N-Acetylmuramic acid 6-phosphate <=> N-Acetyl-D-glucosamine 6-phosphate. (R)-Lactate + N-Acetyl-D-glucosamine 6-phosphate <=> N-Acetylmuramic acid 6-phosphate + H2O (R08555, EC 4.2.1.126). Catalysed by N-acetylmuramic acid 6-phosphate etherase: murQ (AL523_07050).
N-Acetylmuramate => N-Acetylmuramic acid 6-phosphate. N-Acetylmuramate + Protein N(pi)-phospho-L-histidine <=> N-Acetylmuramic acid 6-phosphate + Protein histidine (R08559, EC 2.7.1.192). Catalysed by sugar PTS system EIIA component: AL523_07645, AL523_06070.
alpha-D-Glucose 6-phosphate <=> beta-D-Fructose 6-phosphate (R02740, EC 5.3.1.9). Catalysed by glucose-6-phosphate isomerase: AL523_09835.
alpha-D-Glucose 6-phosphate <=> D-Fructose 6-phosphate (R13199, EC 5.3.1.9). Catalysed by glucose-6-phosphate isomerase: AL523_09835.
D-Glucose 1-phosphate <=> ADP-glucose. ATP + D-Glucose 1-phosphate <=> Diphosphate + ADP-glucose (R00948, EC 2.7.7.27). Catalysed by glucose-1-phosphate adenylyltransferase: glgC (AL523_11050), glgD (AL523_11055).
1,4-beta-D-Xylan => D-Xylose. D-Xylose + 1,4-beta-D-Xylan <=> 1,4-beta-D-Xylan + H2O (R01433, EC 3.2.1.37). Catalysed by xylan 1,4-beta-xylosidase: AL523_01370, AL523_13935, AL523_11730, AL523_01425, AL523_07920.
UDP-L-arabinose <=> UDP-L-arabinofuranose (R09009, EC 5.4.99.9). Catalysed by UDP-galactopyranose mutase: glf.
Arabinan => L-Arabinose. Arabinan + H2O <=> Arabinan + L-Arabinose (R01762, EC 3.2.1.55). Catalysed by alpha-L-arabinofuranosidase: AL523_07385, AL523_07535.
D-Mannose => D-Mannose 6-phosphate. Protein N(pi)-phospho-L-histidine + D-Mannose <=> Protein histidine + D-Mannose 6-phosphate (R02630, EC 2.7.1.191). Catalysed by mannose PTS system EIIA component: AL523_14010, AL523_01450; mannose PTS system EIIAB component: AL523_15280, AL523_15275, AL523_17970; mannose PTS system EIIC component: AL523_15270, AL523_06170; mannose PTS system EIID component: AL523_15265, AL523_06175.
D-Fructose => D-Fructose 6-phosphate. ATP + D-Fructose <=> ADP + D-Fructose 6-phosphate (R00760, EC 2.7.1.4). Catalysed by fructokinase: AL523_04290, AL523_16635, AL523_02160.
D-Glucose => alpha-D-Glucose 6-phosphate. Protein N(pi)-phospho-L-histidine + D-Glucose <=> Protein histidine + alpha-D-Glucose 6-phosphate (R02738, EC 2.7.1.199). Catalysed by sugar PTS system EIIA component: AL523_07645, AL523_06070; maltose/glucose PTS system EIICB component: AL523_12715, AL523_11615.

## Other genes on the map
AL523_07955: nucleotide sugar dehydrogenase [K02472; EC 1.1.1.336]
AL523_16085: UDP-glucose 4-epimerase [K15894; EC 4.2.1.115]

## Modules complete in this genome
UDP-Glc biosynthesis, Glc => UDP-Glc (M00549)
UDP-Gal biosynthesis, Gal => UDP-Gal (M00554)
UDP-GlcNAc biosynthesis, prokaryotes, Fru-6P => UDP-GlcNAc (M00909)
UDP-MurNAc biosynthesis, Fru-6P => UDP-MurNAc (M00995)
UDP-Galf biosynthesis, UDP-Glc => UDP-Galf (M01004)
